5-phospho-alpha-D-ribose 1-diphosphate biosynthesis in Streptomyces mangrovi

Class: Metabolic intermediate biosynthesis. Proteins placed by automatic annotation (unreviewed entries).

Sub-pathway: 5-phospho-alpha-D-ribose 1-diphosphate from D-ribose 5-phosphate (route I)
Step 1 of 1: ribose-phosphate diphosphokinase (EC 2.7.6.1). Genes: prs (SAMN05192584_101109, A0A1I3TYF5)
  D-ribose 5-phosphate + ATP = 5-phospho-alpha-D-ribose 1-diphosphate + AMP + H(+) [RHEA:15609]
